Acarbose and validamycin biosynthesis - Klebsiella pasteurii
KEGG pathway kpas00525
Organism: Klebsiella pasteurii (Prokaryotes > Bacteria > Enterobacteria > Klebsiella)
The steps and any description are KEGG's general ones. This genome's genes are matched to them by orthology.
Class: Metabolism > Biosynthesis of other secondary metabolites

Reactions
  D-Glucose 1-phosphate => dTDP-glucose. dTTP + D-Glucose 1-phosphate <=> Diphosphate + dTDP-glucose (R02328, EC 2.7.7.24). Catalysed by glucose-1-phosphate thymidylyltransferase: rfbA (LUW96_25680).
  dTDP-glucose => dTDP-4-oxo-6-deoxy-D-glucose. dTDP-glucose <=> dTDP-4-oxo-6-deoxy-D-glucose + H2O (R06513, EC 4.2.1.46). Catalysed by dTDP-glucose 4,6-dehydratase: rfbB (LUW96_25685).
